Glycosaminoglycan biosynthesis - chondroitin sulfate / dermatan sulfate - Anopheles stephensi (Asian malaria mosquito)
KEGG pathway aste00532
Organism: Anopheles stephensi (Asian malaria mosquito) (Eukaryotes > Animals > Insects > Diptera)
The steps and any description are KEGG's general ones. This genome's genes are matched to them by orthology.
Class: Metabolism > Glycan biosynthesis and metabolism

Glycosaminoglycans (GAGs) are linear polysaccharide chains consisting of repeating disaccharide units and form proteglycans by covalently attaching to their core proteins. Chondroitin sulfate (CS) is a glycosaminoglycan with the disaccharide unit of beta-D-galactosamine (GalNAc) and beta-D-glucuronic acid (GlcA), and often modified with ester-linked sulfate at certain positions. Dermatan sulfate (DS) is a modified form of CS, in which a portion of D-glucuronate residues is epimerized to L-iduronates (IdoA). CS and DS are linked to serine residues in core proteins via a linkage tetrasaccharide formed by the transfer of xylose and three more residues. The assembly process of CS is initiated by transferring GalNAc residue to the linkage tetrasaccharide. The polymerization is catalyzed by bifunctional enzymes (chondroitin synthases) possessing both beta 1,3 glucuronosyltransferase and beta 1,4 N-acetylgalactosaminyltransferase activities. Chondroitin polymerization also requires the action of the chondroitin polymerizing factor. There are various O-sulfation patterns in CS and DS, where 4-O sulfation and 6-O sulfation of GalNAc and 2-O-sulfation of the uronic acids (GlcA / IdoA) are mainly found.

## Glycosaminoglycan biosynthesis, linkage tetrasaccharide (module M00057, complete in this genome)
(1) [Protein]-L-serine => (Xyl)1 (Ser)1. UDP-D-xylose + [Protein]-L-serine <=> UDP + G00154 (R05925, EC 2.4.2.26). Catalysed by protein xylosyltransferase: oxt (118509834).
(2) (Xyl)1 (Ser)1 => (Gal)1 (Xyl)1 (Ser)1. UDP-D-galactose + G00154 <=> UDP + G00155 (R05926, EC 2.4.1.133). Catalysed by xylosylprotein 4-beta-galactosyltransferase: beta4GalT7 (118510664).
(3) (Gal)1 (Xyl)1 (Ser)1 => (Gal)2 (Xyl)1 (Ser)1. UDP-D-galactose + G00155 <=> UDP + G00156 (R05927, EC 2.4.1.134). Catalysed by galactosylxylosylprotein 3-beta-galactosyltransferase: beta3GalTII (118512538).
(4) (Gal)2 (Xyl)1 (Ser)1 => (Gal)2 (GlcA)1 (Xyl)1 (Ser)1. UDP-D-glucuronate + G00156 <=> UDP + G00157 (R05928, EC 2.4.1.135). Catalysed by galactosylgalactosylxylosylprotein 3-beta-glucuronosyltransferase 3: GlcAT-I (118506269).

## Glycosaminoglycan biosynthesis, chondroitin sulfate backbone (module M00058, complete in this genome)
(1) (Gal)2 (GlcA)1 (Xyl)1 (Ser)1 => (Gal)2 (GalNAc)1 (GlcA)1 (Xyl)1 (Ser)1. UDP-N-acetyl-D-galactosamine + G00157 <=> UDP + G00158 (R05929, EC 2.4.1.174). Catalysed by chondroitin sulfate N-acetylgalactosaminyltransferase 1/2: 118513612, 118517283.
(2) (Gal)2 (GalNAc)1 (GlcA)1 (Xyl)1 (Ser)1 => (Gal)2 (GalNAc)1 (GlcA)2 (Xyl)1 (Ser)1. UDP-D-glucuronate + G00158 <=> UDP + G00159 (R05931, EC 2.4.1.226). Catalysed by chondroitin polymerizing factor: Chpf (118512437); chondroitin sulfate synthase: Chsy (118503321).
(3) (Gal)2 (GalNAc)1 (GlcA)2 (Xyl)1 (Ser)1 => (Gal)2 (GalNAc)2 (GlcA)2 (Xyl)1 (Ser)1. UDP-N-acetyl-D-galactosamine + G00159 <=> UDP + G00160 (R05932, EC 2.4.1.175). Catalysed by chondroitin polymerizing factor: Chpf; chondroitin sulfate synthase: Chsy.

## Other genes on the map
- 118503114: carbohydrate sulfotransferase 11 [K01017; EC 2.8.2.5]

## Modules complete in this genome
- Glycosaminoglycan biosynthesis, linkage tetrasaccharide (M00057)
- Glycosaminoglycan biosynthesis, chondroitin sulfate backbone (M00058)
